Pathway: Glyoxylate and dicarboxylate metabolism - Gimesia algae
KEGG pathway gax00630
Organism: Gimesia algae (Prokaryotes > Bacteria > Planctomycetota > Gimesia)
Projected from a reference pathway through KEGG orthologs, so not all of it need apply to this organism.
Only part of this genome's gene assignments is listed here.
Class: Metabolism > Carbohydrate metabolism

Glyoxylate cycle (module M00012, partly present)
1) Acetyl-CoA + Oxaloacetate <=> Citrate. Citrate + CoA <=> Acetyl-CoA + H2O + Oxaloacetate (R00351, EC 2.3.3.1, 2.3.3.5). Catalysed by citrate synthase: citZ_2 (Pan161_55470); 2-methylcitrate synthase: prpC (Pan161_04340), citZ_1 (Pan161_48080).
2) Citrate <=> cis-Aconitate. Citrate <=> cis-Aconitate + H2O (R01325, EC 4.2.1.3). Catalysed by aconitate hydratase A / 2-methylisocitrate dehydratase: acn (Pan161_22900).
3) cis-Aconitate <=> Isocitrate. Isocitrate <=> cis-Aconitate + H2O (R01900, EC 4.2.1.3). Catalysed by aconitate hydratase A / 2-methylisocitrate dehydratase: acn.
4) Isocitrate => Glyoxylate. Reaction R00479.
5) Acetyl-CoA + Glyoxylate => (S)-Malate. Reaction R00472 or R00473 then R10612.
6) (S)-Malate <=> Oxaloacetate. (S)-Malate + NAD+ <=> Oxaloacetate + NADH + H+ (R00342, EC 1.1.1.37). Catalysed by malate dehydrogenase: mdh_2 (Pan161_37180).

Further reactions
Acetyl-CoA => Acetoacetyl-CoA. 2 Acetyl-CoA <=> CoA + Acetoacetyl-CoA (R00238, EC 2.3.1.9). Catalysed by acetyl-CoA C-acetyltransferase: thlA (Pan161_37510).
Glycolate + Oxygen <=> Glyoxylate + Hydrogen peroxide (R00475, EC 1.1.3.15). Catalysed by glycolate dehydrogenase FAD-linked subunit: Pan161_11540; glycolate dehydrogenase iron-sulfur subunit: lutA_2 (Pan161_11560).
Hydrogen peroxide => Oxygen. 2 Hydrogen peroxide <=> Oxygen + 2 H2O (R00009, EC 1.11.1.6). Catalysed by catalase: katA (Pan161_16920).
Glyoxylate + L-Glutamate => 2-Oxoglutarate + Glycine. Glycine + 2-Oxoglutarate <=> Glyoxylate + L-Glutamate (R00372, EC 2.6.1.44, 2.6.1.-). Catalysed by alanine-glyoxylate transaminase / serine-glyoxylate transaminase / serine-pyruvate transaminase: pucG (Pan161_49360); 2-aminoadipate transaminase: lysN (Pan161_60660).
Glyoxylate => Glycine. L-Alanine + Glyoxylate <=> Pyruvate + Glycine (R00369, EC 2.6.1.44, 2.6.1.-). Catalysed by alanine-glyoxylate transaminase / serine-glyoxylate transaminase / serine-pyruvate transaminase: pucG; 2-aminoadipate transaminase: lysN.
Glycine => L-Serine. 5,10-Methylenetetrahydrofolate + Glycine + H2O <=> Tetrahydrofolate + L-Serine (R00945, EC 2.1.2.1). Catalysed by glycine hydroxymethyltransferase: glyA (Pan161_12270).
L-Serine + Glyoxylate <=> Hydroxypyruvate + Glycine (R00588, EC 2.6.1.45). Catalysed by alanine-glyoxylate transaminase / serine-glyoxylate transaminase / serine-pyruvate transaminase: pucG.
Glycine => Ammonia. Glycine + Tetrahydrofolate + NAD+ <=> 5,10-Methylenetetrahydrofolate + Ammonia + CO2 + NADH + H+ (R01221, EC 1.4.1.27). Catalysed by glycine cleavage system P protein (glycine dehydrogenase) subunit 1: gcvPA (Pan161_23070); dihydrolipoyl dehydrogenase: lpdA (Pan161_37150), lpd_2 (Pan161_45410); glycine cleavage system T protein (aminomethyltransferase): gcvT_1 (Pan161_22400); glycine cleavage system H protein: gcvH_1 (Pan161_23060), gcvH_2 (Pan161_47570).
Glycolate => Glyoxylate. Glycolate + Acceptor <=> Glyoxylate + Reduced acceptor (R00476, EC 1.1.99.14). Catalysed by glycolate dehydrogenase FAD-linked subunit: Pan161_11540; glycolate dehydrogenase iron-sulfur subunit: lutA_2.
L-Glutamate => L-Glutamine. ATP + L-Glutamate + Ammonia <=> ADP + Orthophosphate + L-Glutamine (R00253, EC 6.3.1.2). Catalysed by glutamine synthetase: glnA_1 (Pan161_27460), glnA_2 (Pan161_29240), glnA_3 (Pan161_41130).
Hydroxypyruvate <=> 2-Hydroxy-3-oxopropanoate (R01394, EC 5.3.1.22). Catalysed by hydroxypyruvate isomerase: hyi_2 (Pan161_37880).
D-Glycerate => 2-Phospho-D-glycerate. D-Glycerate + ATP <=> 2-Phospho-D-glycerate + ADP (R08572, EC 2.7.1.165). Catalysed by glycerate 2-kinase: ttuD (Pan161_24950).
Acetate => Acetyl-CoA. ATP + Acetate + CoA <=> AMP + Diphosphate + Acetyl-CoA (R00235, EC 6.2.1.1). Catalysed by acetyl-CoA synthetase: acsA (Pan161_01440).
4-Hydroxy-2-oxoglutarate <=> Pyruvate + Glyoxylate (R00470, EC 4.1.3.42). Catalysed by 2-dehydro-3-deoxyphosphogluconate aldolase / (4S)-4-hydroxy-2-oxoglutarate aldolase: kdgA (Pan161_10210).
N-Formylderivatives => Formate. 10-Formyltetrahydrofolate + H2O <=> Formate + Tetrahydrofolate (R00944, EC 3.5.1.10). Catalysed by formyltetrahydrofolate deformylase: purU (Pan161_40260).
